Pathway: Mycolic acid biosynthesis - Nocardia huaxiensis
KEGG pathway nhu00074
Organism: Nocardia huaxiensis (Prokaryotes > Bacteria > Actinomycetota > Nocardia)
Genes are placed on KEGG's reference pathway by orthology. The organism may not use every step.
Class: Metabolism > Lipid metabolism

[Meromycolic acid biosynthesis, initiation and elongation FAS II (KasA) (module M00885, complete in this genome)]
1. Acetyl-CoA => Malonyl-CoA. ATP + Acetyl-CoA + HCO3- <=> ADP + Orthophosphate + Malonyl-CoA (R00742, EC 6.4.1.2). Catalysed by acetyl-CoA/propionyl-CoA/long-chain acyl-CoA carboxylase, biotin carboxylase, biotin carboxyl carrier protein: H0264_07115; acetyl-CoA/propionyl-CoA carboxylase carboxyl transferase subunit: H0264_15060.
2. Malonyl-CoA + Acyl-carrier protein => Malonyl-[acyl-carrier protein]. Malonyl-CoA + Acyl-carrier protein <=> CoA + Malonyl-[acyl-carrier protein] (R01626, EC 2.3.1.39, 2.3.1.-). Catalysed by [acyl-carrier-protein] S-malonyltransferase: H0264_15075; fatty acid synthase, bacteria type: H0264_35910.
3. Long-chain acyl-CoA + Malonyl-[acyl-carrier protein] => Long-chain 3-oxoacyl-[acyl-carrier protein]. Long-chain acyl-CoA + Malonyl-[acyl-carrier protein] <=> Long-chain 3-oxoacyl-[acyl-carrier protein] + CoA + CO2 (R13257, EC 2.3.1.301). Catalysed by mycobacterial beta-ketoacyl-[acyl-carrier protein] synthase III: H0264_10545, H0264_37245, H0264_37850.
4. From the product of step 2: Long-chain acyl-[acyl-carrier protein] + Malonyl-[acyl-carrier protein] => Long-chain 3-oxoacyl-[acyl-carrier protein]. Long-chain acyl-[acyl-carrier protein] + Malonyl-[acyl-carrier protein] <=> Long-chain 3-oxoacyl-[acyl-carrier protein] + CO2 + Acyl-carrier protein (R13258, EC 2.3.1.293). Catalysed by meromycolic acid 3-oxoacyl-[acyl-carrier protein] synthase I: H0264_15065, H0264_21500, H0264_22775, H0264_30405, H0264_36750.
5. Long-chain 3-oxoacyl-[acyl-carrier protein] => Long-chain (3R)-3-hydroxyacyl-[acyl-carrier protein]. Long-chain (3R)-3-hydroxyacyl-[acyl-carrier protein] + NADP+ <=> Long-chain 3-oxoacyl-[acyl-carrier protein] + NADPH + H+ (R13259, EC 1.1.1.-). Catalysed by meromycolic acid 3-oxoacyl-[acyl-carrier protein] reductase: fabG (H0264_25415).
6. Long-chain (3R)-3-hydroxyacyl-[acyl-carrier protein] => Long-chain trans-2-enoyl-[acyl-carrier protein]. Long-chain (3R)-3-hydroxyacyl-[acyl-carrier protein] <=> Long-chain trans-2-enoyl-[acyl-carrier protein] + H2O (R13260, EC 4.2.1.-). Catalysed by meromycolic acid (3R)-3-hydroxyacyl-[acyl-carrier protein] dehydratase HadAB: hadB (H0264_08745), H0264_25240.
7. Long-chain trans-2-enoyl-[acyl-carrier protein] => Long-chain acyl-[acyl-carrier protein]. Long-chain acyl-[acyl-carrier protein] + NAD+ <=> Long-chain trans-2-enoyl-[acyl-carrier protein] + NADH + H+ (R13261, EC 1.3.1.118). Catalysed by meromycolic acid enoyl-[acyl-carrier protein] reductase: fabI (H0264_25410).
8. From the product of step 2: Very-long-chain acyl-[acyl-carrier protein] + Malonyl-[acyl-carrier protein] => Very-long-chain 3-oxoacyl-[acyl-carrier protein]. Very-long-chain acyl-[acyl-carrier protein] + Malonyl-[acyl-carrier protein] <=> Very-long-chain 3-oxoacyl-[acyl-carrier protein] + CO2 + Acyl-carrier protein (R13262, EC 2.3.1.293). Catalysed by meromycolic acid 3-oxoacyl-[acyl-carrier protein] synthase I: H0264_15065, H0264_21500, H0264_22775, H0264_30405, H0264_36750.
9. Very-long-chain 3-oxoacyl-[acyl-carrier protein] => Very-long-chain (3R)-3-hydroxyacyl-[acyl-carrier protein]. Very-long-chain (3R)-3-hydroxyacyl-[acyl-carrier protein] + NADP+ <=> Very-long-chain 3-oxoacyl-[acyl-carrier protein] + NADPH + H+ (R13263, EC 1.1.1.-). Catalysed by meromycolic acid 3-oxoacyl-[acyl-carrier protein] reductase: fabG.
10. Very-long-chain (3R)-3-hydroxyacyl-[acyl-carrier protein] => Very-long-chain trans-2-enoyl-[acyl-carrier protein]. Very-long-chain (3R)-3-hydroxyacyl-[acyl-carrier protein] <=> Very-long-chain trans-2-enoyl-[acyl-carrier protein] + H2O (R13264, EC 4.2.1.-). Catalysed by meromycolic acid (3R)-3-hydroxyacyl-[acyl-carrier protein] dehydratase HadAB: hadB, H0264_25240.
11. Very-long-chain trans-2-enoyl-[acyl-carrier protein] => Very-long-chain acyl-[acyl-carrier protein]. Very-long-chain acyl-[acyl-carrier protein] + NAD+ <=> Very-long-chain trans-2-enoyl-[acyl-carrier protein] + NADH + H+ (R13265, EC 1.3.1.118). Catalysed by meromycolic acid enoyl-[acyl-carrier protein] reductase: fabI.
12. From the product of step 2: Ultra-long-chain mono-unsaturated acyl-[acyl-carrier protein] + Malonyl-[acyl-carrier protein] => Ultra-long-chain mono-unsaturated 3-oxo-fatty acyl-[acyl-carrier protein]. Ultra-long-chain mono-unsaturated acyl-[acyl-carrier protein] + Malonyl-[acyl-carrier protein] <=> Ultra-long-chain mono-unsaturated 3-oxo-fatty acyl-[acyl-carrier protein] + CO2 + Acyl-carrier protein (R13266, EC 2.3.1.293). Catalysed by meromycolic acid 3-oxoacyl-[acyl-carrier protein] synthase I: H0264_15065, H0264_21500, H0264_22775, H0264_30405, H0264_36750.
13. Ultra-long-chain mono-unsaturated 3-oxo-fatty acyl-[acyl-carrier protein] => Ultra-long-chain mono-unsaturated (3R)-3-hydroxyacyl-[acyl-carrier protein]. Ultra-long-chain mono-unsaturated (3R)-3-hydroxyacyl-[acyl-carrier protein] + NADP+ <=> Ultra-long-chain mono-unsaturated 3-oxo-fatty acyl-[acyl-carrier protein] + NADPH + H+ (R13267, EC 1.1.1.-). Catalysed by meromycolic acid 3-oxoacyl-[acyl-carrier protein] reductase: fabG.
14. Ultra-long-chain mono-unsaturated (3R)-3-hydroxyacyl-[acyl-carrier protein] => Ultra-long-chain mono-unsaturated trans-2-enoyl-[acyl-carrier protein]. Ultra-long-chain mono-unsaturated (3R)-3-hydroxyacyl-[acyl-carrier protein] <=> Ultra-long-chain mono-unsaturated trans-2-enoyl-[acyl-carrier protein] + H2O (R13268, EC 4.2.1.-). Catalysed by meromycolic acid (3R)-3-hydroxyacyl-[acyl-carrier protein] dehydratase HadAB: hadB, H0264_25240.
15. Ultra-long-chain mono-unsaturated trans-2-enoyl-[acyl-carrier protein] => Ultra-long-chain mono-unsaturated acyl-[acyl-carrier protein]. Ultra-long-chain mono-unsaturated acyl-[acyl-carrier protein] + NAD+ <=> Ultra-long-chain mono-unsaturated trans-2-enoyl-[acyl-carrier protein] + NADH + H+ (R13269, EC 1.3.1.118). Catalysed by meromycolic acid enoyl-[acyl-carrier protein] reductase: fabI.

[Mycolic acid biosynthesis, meromycolic acid + alpha-carboxyacyl-CoA + trehalose => TMM => TDM/mAGP/GMM (module M00887, complete in this genome)]
1. Very-long-chain acyl-CoA => Very-long-chain alpha-carboxyacyl-CoA. ATP + Very-long-chain acyl-CoA + HCO3- <=> ADP + Orthophosphate + Very-long-chain alpha-carboxyacyl-CoA (R13256, EC 6.4.1.-). Catalysed by acetyl-CoA/propionyl-CoA/long-chain acyl-CoA carboxylase, biotin carboxylase, biotin carboxyl carrier protein: H0264_07115; long-chain acyl-CoA carboxylase carboxyl transferase subunit: H0264_01925; propionyl-CoA/long-chain acyl-CoA carboxylase carboxyl transferase subunit: H0264_07090; acyl-CoA carboxylase epsilon subunit: H0264_07095.
2. New starting compound: Meromycolic acid => Meromycoloyl-[acp Pks13]. ATP + Meromycolic acid + Acyl-carrier protein <=> AMP + Diphosphate + Meromycoloyl-[acp Pks13] (R13274, EC 6.2.1.-). Catalysed by fatty acyl-AMP ligase FadD32: H0264_01915, H0264_36745.
3. Meromycoloyl-[acp Pks13] + Very-long-chain alpha-carboxyacyl-CoA + alpha,alpha-Trehalose => Trehalose mycolic-beta-ketoester. Meromycoloyl-[acp] + Very-long-chain alpha-carboxyacyl-CoA + alpha,alpha-Trehalose <=> Trehalose mycolic-beta-ketoester + CoA + CO2 + Acyl-carrier protein (R13275). Catalysed by polyketide synthase 13: H0264_01920.
4. Trehalose mycolic-beta-ketoester => Trehalose monomycolate. Trehalose monomycolate + NADP+ <=> Trehalose mycolic-beta-ketoester + NADPH + H+ (R13276). Catalysed by mycolic acid reductase: H0264_35445.
5. Trehalose monomycolate => Trehalose dimycolate. 2 Trehalose monomycolate <=> alpha,alpha-Trehalose + Trehalose dimycolate (R13277, EC 2.3.1.122). Catalysed by diacylglycerol O-acyltransferase / trehalose O-mycolyltransferase / mycolyltransferase Ag85: H0264_01865, H0264_01870, H0264_01875, H0264_01880, H0264_01885, H0264_01895, H0264_13495, H0264_31165.
6. From the product of step 4: Trehalose monomycolate => mAGP. Trehalose monomycolate + AGP <=> alpha,alpha-Trehalose + mAGP (R13278, EC 2.3.1.-). Catalysed by diacylglycerol O-acyltransferase / trehalose O-mycolyltransferase / mycolyltransferase Ag85: H0264_01865, H0264_01870, H0264_01875, H0264_01880, H0264_01885, H0264_01895, H0264_13495, H0264_31165.
7. From the product of step 4: Trehalose monomycolate + D-Glucose => Glucose monomycolate. Trehalose monomycolate + D-Glucose <=> alpha,alpha-Trehalose + Glucose monomycolate (R13280, EC 2.3.1.-). Catalysed by diacylglycerol O-acyltransferase / trehalose O-mycolyltransferase / mycolyltransferase Ag85: H0264_01865, H0264_01870, H0264_01875, H0264_01880, H0264_01885, H0264_01895, H0264_13495, H0264_31165.

[Meromycolic acid biosynthesis, initiation and elongation FAS II (KasA and KasB) (module M00886, partly present)]
1. Acetyl-CoA => Malonyl-CoA. Reaction R00742 (H0264_07115, H0264_15060), as in step 1 of module M00885.
2. Malonyl-CoA + Acyl-carrier protein => Malonyl-[acyl-carrier protein]. Reaction R01626 (H0264_15075, H0264_35910), as in step 2 of module M00885.
3. Long-chain acyl-CoA + Malonyl-[acyl-carrier protein] => Long-chain 3-oxoacyl-[acyl-carrier protein]. Reaction R13257 (H0264_10545, H0264_37245, H0264_37850), as in step 3 of module M00885.
4. From the product of step 2: Long-chain acyl-[acyl-carrier protein] + Malonyl-[acyl-carrier protein] => Long-chain 3-oxoacyl-[acyl-carrier protein]. Reaction R13258 (H0264_15065, H0264_21500, H0264_22775, H0264_30405, H0264_36750), as in step 4 of module M00885.
5. Long-chain 3-oxoacyl-[acyl-carrier protein] => Long-chain (3R)-3-hydroxyacyl-[acyl-carrier protein]. Reaction R13259 (fabG), as in step 5 of module M00885.
6. Long-chain (3R)-3-hydroxyacyl-[acyl-carrier protein] => Long-chain trans-2-enoyl-[acyl-carrier protein]. Reaction R13260 (hadB, H0264_25240), as in step 6 of module M00885.
7. Long-chain trans-2-enoyl-[acyl-carrier protein] => Long-chain acyl-[acyl-carrier protein]. Reaction R13261 (fabI), as in step 7 of module M00885.
8. From the product of step 2: Very-long-chain acyl-[acyl-carrier protein] + Malonyl-[acyl-carrier protein] => Very-long-chain 3-oxoacyl-[acyl-carrier protein]. Reaction R13262 (H0264_15065, H0264_21500, H0264_22775, H0264_30405, H0264_36750), as in step 8 of module M00885.
9. Very-long-chain 3-oxoacyl-[acyl-carrier protein] => Very-long-chain (3R)-3-hydroxyacyl-[acyl-carrier protein]. Reaction R13263 (fabG), as in step 9 of module M00885.
10. Very-long-chain (3R)-3-hydroxyacyl-[acyl-carrier protein] => Very-long-chain trans-2-enoyl-[acyl-carrier protein]. Reaction R13264 (hadB, H0264_25240), as in step 10 of module M00885.
11. Very-long-chain trans-2-enoyl-[acyl-carrier protein] => Very-long-chain acyl-[acyl-carrier protein]. Reaction R13265 (fabI), as in step 11 of module M00885.
12. From the product of step 2: Ultra-long-chain mono-unsaturated acyl-[acyl-carrier protein] + Malonyl-[acyl-carrier protein] => Ultra-long-chain mono-unsaturated 3-oxo-fatty acyl-[acyl-carrier protein]. Reaction R13266 (H0264_15065, H0264_21500, H0264_22775, H0264_30405, H0264_36750), as in step 12 of module M00885.
13. Ultra-long-chain mono-unsaturated 3-oxo-fatty acyl-[acyl-carrier protein] => Ultra-long-chain mono-unsaturated (3R)-3-hydroxyacyl-[acyl-carrier protein]. Reaction R13267 (fabG), as in step 13 of module M00885.
14. Ultra-long-chain mono-unsaturated (3R)-3-hydroxyacyl-[acyl-carrier protein] => Ultra-long-chain mono-unsaturated trans-2-enoyl-[acyl-carrier protein]. Reaction R13268 (hadB, H0264_25240), as in step 14 of module M00885.
15. Ultra-long-chain mono-unsaturated trans-2-enoyl-[acyl-carrier protein] => Ultra-long-chain mono-unsaturated acyl-[acyl-carrier protein]. Reaction R13269 (fabI), as in step 15 of module M00885.
16. From the product of step 2: Ultra-long-chain di-unsaturated acyl-[acyl-carrier protein] + Malonyl-[acyl-carrier protein] => Ultra-long-chain di-unsaturated 3-oxo-fatty acyl-[acyl-carrier protein]. Reaction R13270. No gene is listed for this step.
17. Ultra-long-chain di-unsaturated 3-oxo-fatty acyl-[acyl-carrier protein] => Ultra-long-chain di-unsaturated (3R)-3-hydroxyacyl-[acyl-carrier protein]. Ultra-long-chain di-unsaturated (3R)-3-hydroxyacyl-[acyl-carrier protein] + NADP+ <=> Ultra-long-chain di-unsaturated 3-oxo-fatty acyl-[acyl-carrier protein] + NADPH + H+ (R13271, EC 1.1.1.-). Catalysed by meromycolic acid 3-oxoacyl-[acyl-carrier protein] reductase: fabG.
18. Ultra-long-chain di-unsaturated (3R)-3-hydroxyacyl-[acyl-carrier protein] => Ultra-long-chain di-unsaturated trans-2-enoyl-[acyl-carrier protein]. Reaction R13272. No gene is listed for this step.
19. Ultra-long-chain di-unsaturated trans-2-enoyl-[acyl-carrier protein] => Ultra-long-chain di-unsaturated acyl-[acyl-carrier protein]. Ultra-long-chain di-unsaturated acyl-[acyl-carrier protein] + NAD+ <=> Ultra-long-chain di-unsaturated trans-2-enoyl-[acyl-carrier protein] + NADH + H+ (R13273, EC 1.3.1.118). Catalysed by meromycolic acid enoyl-[acyl-carrier protein] reductase: fabI.

[Further reactions]
* Apo-[acyl-carrier protein] => Acyl-carrier protein. CoA + Apo-[acyl-carrier protein] <=> Adenosine 3',5'-bisphosphate + Acyl-carrier protein (R01625, EC 2.7.8.7). Catalysed by holo-[acyl-carrier protein] synthase: H0264_35905; enterobactin synthetase component D / holo-[acyl-carrier protein] synthase: H0264_31465.

[Other genes on the map]
* /: holo-[acyl-carrier protein] synthase [EC:6.3.2.14 2.7.8.7]
* H0264_14680: acyl carrier protein [K02078]
* H0264_15070: acyl carrier protein [K02078]
* H0264_22925: acyl carrier protein [K02078]
* H0264_23155: acyl carrier protein [K02078]
* H0264_25030: acyl carrier protein [K02078]
* H0264_30755: acyl carrier protein [K02078]
* H0264_04615: acyl-ACP desaturase [K03921; EC 1.14.19.2, 1.14.19.11, 1.14.19.26]
* H0264_07150: acyl-ACP desaturase [K03921; EC 1.14.19.2, 1.14.19.11, 1.14.19.26]
* H0264_11110: acyl-ACP desaturase [K03921; EC 1.14.19.2, 1.14.19.11, 1.14.19.26]
* H0264_24770: acyl-ACP desaturase [K03921; EC 1.14.19.2, 1.14.19.11, 1.14.19.26]
* H0264_30285: acyl-ACP desaturase [K03921; EC 1.14.19.2, 1.14.19.11, 1.14.19.26]
* H0264_36755: acyl-ACP desaturase [K03921; EC 1.14.19.2, 1.14.19.11, 1.14.19.26]

[Modules complete in this genome]
* Mycolic acid biosynthesis, meromycolic acid + alpha-carboxyacyl-CoA + trehalose => TMM => TDM/mAGP/GMM (M00887)
* Meromycolic acid biosynthesis, initiation and elongation FAS II (KasA) (M00885)
